Organism: Pisum sativum
Source: MapMan bin assignment (PLAZA 5.0)

Genes assigned to this bin (2):
- Psat2g079080
- Psat5g133680

MapMan bin: Protein modification > phosphorylation > protein kinase (TTK)
Identifier: 18.4.16
Parent bin: Protein modification > phosphorylation
